Chorismate biosynthesis in Maribacter vaceletii

Class: Metabolic intermediate biosynthesis. Proteins placed by automatic annotation (unreviewed entries).

Sub-pathway: chorismate from D-erythrose 4-phosphate and phosphoenolpyruvate
Step 3 of 7: 3-dehydroquinate dehydratase (EC 4.2.1.10). Genes: aroQ (CLV91_3316, A0A495DRV7)
  3-dehydroquinate = 3-dehydroshikimate + H2O [RHEA:21096]
Step 5 of 7: shikimate kinase (EC 2.7.1.71). Genes: aroK (CLV91_2275, A0A495E5F5)
  shikimate + ATP = 3-phosphoshikimate + ADP + H(+) [RHEA:13121]
Step 6 of 7: 3-phosphoshikimate 1-carboxyvinyltransferase (EC 2.5.1.19). Genes: aroA (CLV91_2967, A0A495DSZ6)
  3-phosphoshikimate + phosphoenolpyruvate = 5-O-(1-carboxyvinyl)-3-phosphoshikimate + phosphate [RHEA:21256]
Step 7 of 7: chorismate synthase (EC 4.2.3.5). Genes: aroC (CLV91_1877, A0A495E8A1)
  5-O-(1-carboxyvinyl)-3-phosphoshikimate = chorismate + phosphate [RHEA:21020]
